Organism: Setaria italica
Source: MapMan bin assignment (PLAZA 5.0)

Genes assigned to this bin (13):
Seita.9G499800 Seita.2G236100 Seita.1G327700 Seita.8G251100 Seita.9G168100 Seita.4G104200 Seita.4G087700 Seita.6G185800 Seita.2G194200 Seita.2G393400 Seita.2G349600 Seita.3G370300 Seita.2G142900

MapMan bin: Cell cycle organisation > cell cycle control > cyclin-dependent regulation > cyclin activities > cyclin (CYCD)
Identifier: 13.1.1.1.4
Parent bin: Cell cycle organisation > cell cycle control > cyclin-dependent regulation > cyclin activities
